Anaplerotic Reactions in Dickeya zeae Ech586
Subsystem of EMBL GEMs Dickeya zeae Ech586, a genome-scale metabolic model of Dickeya zeae Ech586. It holds 8 reactions and 8 genes.
The model file names no subsystems; reactions are grouped by the subsystem or pathway that their identifiers have in BiGG, VMH, KEGG or MetaCyc, so a group may be only a fragment of its pathway.

reaction | equation | compartment | EC | gene rule | PMID
Isocitrate lyase | Isocitrate -> Glyoxylate + Succinate | cytosol | 4.1.3.1 | WP_012886321.1 | -
Malate synthase | Acetyl-CoA + Glyoxylate + H2O -> CoA + H+ + L-Malate | cytosol | 2.3.3.9 | WP_012886322.1 | -
Malic enzyme (NAD) | L-Malate + NAD+ -> CO2 + NADH + Pyruvate | cytosol | 1.1.1.39 | WP_012885158.1 | -
Malic enzyme (NADP) | L-Malate + NADP+ -> CO2 + NADPH + Pyruvate | cytosol | 1.1.1.40 | WP_012883512.1 | -
Inorganic diphosphatase | H2O + Diphosphate -> H+ + 2 Phosphate | cytosol | 3.6.1.1 | WP_012885623.1 or WP_012885989.1 | -
Inorganic triphosphatase | H2O + Inorganic triphosphate -> H+ + Phosphate + Diphosphate | cytosol | 3.6.1.25 | WP_012885623.1 | -
Phosphoenolpyruvate carboxylase | CO2 + H2O + Phosphoenolpyruvate -> H+ + Oxaloacetate + Phosphate | cytosol | 4.1.1.31 | WP_012882931.1 | -
Phosphoenolpyruvate carboxykinase | ATP + Oxaloacetate -> ADP + CO2 + Phosphoenolpyruvate | cytosol | 4.1.1.49 | WP_012886417.1 | -